Organism: Physcomitrium patens
Source: MapMan bin assignment (PLAZA 5.0)

Genes assigned to this bin (5):
LOC112280534 LOC112288180 LOC112283146 LOC112282359 LOC112285160

MapMan bin: Protein modification > phosphorylation > TKL protein kinase superfamily > protein kinase (LRR-XIV)
Identifier: 18.4.1.14
Parent bin: Protein modification > phosphorylation > TKL protein kinase superfamily
